# Fatty acid biosynthesis - Kytococcus sedentarius
KEGG pathway kse00061
Organism: Kytococcus sedentarius (Prokaryotes > Bacteria > Actinomycetota > Kytococcus)
Projected from a reference pathway through KEGG orthologs, so not all of it need apply to this organism.
Class: Metabolism > Lipid metabolism

[Fatty acid biosynthesis, initiation (module M00082, complete in this genome)]
1) Acetyl-CoA <=> Malonyl-CoA. ATP + Acetyl-CoA + HCO3- <=> ADP + Orthophosphate + Malonyl-CoA (R00742, EC 6.4.1.2). Catalysed by acetyl-CoA carboxylase biotin carboxyl carrier protein: Ksed_26870; acetyl-CoA/propionyl-CoA/long-chain acyl-CoA carboxylase, biotin carboxylase, biotin carboxyl carrier protein: Ksed_08190; acetyl-CoA/propionyl-CoA carboxylase carboxyl transferase subunit: Ksed_11990.
2) Malonyl-CoA => Malonyl-[acyl-carrier protein]. Malonyl-CoA + Acyl-carrier protein <=> CoA + Malonyl-[acyl-carrier protein] (R01626, EC 2.3.1.39). Catalysed by [acyl-carrier-protein] S-malonyltransferase: Ksed_12030.
3) From the substrate of step 1: Acetyl-CoA => Acetyl-[acyl-carrier protein]. Reaction R01624. No gene is listed for this step.
4) Acetyl-[acyl-carrier protein] + Malonyl-[acyl-carrier protein] => Acetoacetyl-[acp]. Acetyl-[acyl-carrier protein] + Malonyl-[acyl-carrier protein] <=> Acetoacetyl-[acp] + CO2 + Acyl-carrier protein (R04355, EC 2.3.1.179). Catalysed by 3-oxoacyl-[acyl-carrier-protein] synthase II: Ksed_12000.
* Alternative to steps 3-4: Acetyl-CoA + Malonyl-[acyl-carrier protein] => Acetoacetyl-[acp]. Acetyl-CoA + Malonyl-[acyl-carrier protein] <=> Acetoacetyl-[acp] + CoA + CO2 (R10707, EC 2.3.1.180). Catalysed by 3-oxoacyl-[acyl-carrier-protein] synthase III: Ksed_12020.

[Further reactions]
* Acetoacetyl-[acp] <=> (3R)-3-Hydroxybutanoyl-[acyl-carrier protein]. (3R)-3-Hydroxybutanoyl-[acyl-carrier protein] + NADP+ <=> Acetoacetyl-[acp] + NADPH + H+ (R04533, EC 1.1.1.100). Catalysed by 3-oxoacyl-[acyl-carrier protein] reductase: Ksed_13500, Ksed_21240, Ksed_05260.
* Butyryl-[acp] + Malonyl-[acyl-carrier protein] => 3-Oxohexanoyl-[acp]. Butyryl-[acp] + Malonyl-[acyl-carrier protein] <=> 3-Oxohexanoyl-[acp] + CO2 + Acyl-carrier protein (R04952, EC 2.3.1.179). Catalysed by 3-oxoacyl-[acyl-carrier-protein] synthase II: Ksed_12000.
* 3-Oxohexanoyl-[acp] <=> (3R)-3-Hydroxyhexanoyl-[acyl-carrier protein]. (3R)-3-Hydroxyhexanoyl-[acyl-carrier protein] + NADP+ <=> 3-Oxohexanoyl-[acp] + NADPH + H+ (R04953, EC 1.1.1.100). Catalysed by 3-oxoacyl-[acyl-carrier protein] reductase: Ksed_13500, Ksed_21240, Ksed_05260.
* Hexanoyl-[acp] + Malonyl-[acyl-carrier protein] => 3-Oxooctanoyl-[acp]. Hexanoyl-[acp] + Malonyl-[acyl-carrier protein] <=> 3-Oxooctanoyl-[acp] + CO2 + Acyl-carrier protein (R04957, EC 2.3.1.179). Catalysed by 3-oxoacyl-[acyl-carrier-protein] synthase II: Ksed_12000.
* 3-Oxooctanoyl-[acp] <=> (3R)-3-Hydroxyoctanoyl-[acyl-carrier protein]. (3R)-3-Hydroxyoctanoyl-[acyl-carrier protein] + NADP+ <=> 3-Oxooctanoyl-[acp] + NADPH + H+ (R04536, EC 1.1.1.100). Catalysed by 3-oxoacyl-[acyl-carrier protein] reductase: Ksed_13500, Ksed_21240, Ksed_05260.
* Octanoyl-[acp] + Malonyl-[acyl-carrier protein] => 3-Oxodecanoyl-[acp]. Octanoyl-[acp] + Malonyl-[acyl-carrier protein] <=> 3-Oxodecanoyl-[acp] + CO2 + Acyl-carrier protein (R04960, EC 2.3.1.179). Catalysed by 3-oxoacyl-[acyl-carrier-protein] synthase II: Ksed_12000.
* 3-Oxodecanoyl-[acp] <=> (3R)-3-Hydroxydecanoyl-[acyl-carrier protein]. (3R)-3-Hydroxydecanoyl-[acyl-carrier protein] + NADP+ <=> 3-Oxodecanoyl-[acp] + NADPH (R04534, EC 1.1.1.100). Catalysed by 3-oxoacyl-[acyl-carrier protein] reductase: Ksed_13500, Ksed_21240, Ksed_05260.
* Decanoyl-[acp] + Malonyl-[acyl-carrier protein] => 3-Oxododecanoyl-[acp]. Decanoyl-[acp] + Malonyl-[acyl-carrier protein] <=> 3-Oxododecanoyl-[acp] + CO2 + Acyl-carrier protein (R04963, EC 2.3.1.179). Catalysed by 3-oxoacyl-[acyl-carrier-protein] synthase II: Ksed_12000.
* 3-Oxododecanoyl-[acp] <=> (3R)-3-Hydroxydodecanoyl-[acyl-carrier protein]. (3R)-3-Hydroxydodecanoyl-[acyl-carrier protein] + NADP+ <=> 3-Oxododecanoyl-[acp] + NADPH + H+ (R04964, EC 1.1.1.100). Catalysed by 3-oxoacyl-[acyl-carrier protein] reductase: Ksed_13500, Ksed_21240, Ksed_05260.
* Dodecanoyl-[acyl-carrier protein] + Malonyl-[acyl-carrier protein] => 3-Oxotetradecanoyl-[acp]. Dodecanoyl-[acyl-carrier protein] + Malonyl-[acyl-carrier protein] <=> 3-Oxotetradecanoyl-[acp] + CO2 + Acyl-carrier protein (R04726, EC 2.3.1.179). Catalysed by 3-oxoacyl-[acyl-carrier-protein] synthase II: Ksed_12000.
* 3-Oxotetradecanoyl-[acp] <=> (3R)-3-Hydroxytetradecanoyl-[acyl-carrier protein]. (3R)-3-Hydroxytetradecanoyl-[acyl-carrier protein] + NADP+ <=> 3-Oxotetradecanoyl-[acp] + NADPH + H+ (R04566, EC 1.1.1.100). Catalysed by 3-oxoacyl-[acyl-carrier protein] reductase: Ksed_13500, Ksed_21240, Ksed_05260.
* Tetradecanoyl-[acp] + Malonyl-[acyl-carrier protein] => 3-Oxohexadecanoyl-[acp]. Tetradecanoyl-[acp] + Malonyl-[acyl-carrier protein] <=> 3-Oxohexadecanoyl-[acp] + CO2 + Acyl-carrier protein (R04968, EC 2.3.1.179). Catalysed by 3-oxoacyl-[acyl-carrier-protein] synthase II: Ksed_12000.
* 3-Oxohexadecanoyl-[acp] <=> (3R)-3-Hydroxypalmitoyl-[acyl-carrier protein]. (3R)-3-Hydroxypalmitoyl-[acyl-carrier protein] + NADP+ <=> 3-Oxohexadecanoyl-[acp] + NADPH + H+ (R04543, EC 1.1.1.100). Catalysed by 3-oxoacyl-[acyl-carrier protein] reductase: Ksed_13500, Ksed_21240, Ksed_05260.
* Hexadecanoic acid => Palmitoyl-CoA. ATP + Hexadecanoic acid + CoA <=> AMP + Palmitoyl-CoA + Diphosphate (R01280, EC 6.2.1.3). Catalysed by long-chain-fatty-acid---CoA ligase: Ksed_01070, Ksed_01120, Ksed_16820.
* Acyl-[acyl-carrier protein] + Malonyl-[acyl-carrier protein] => 3-Oxoacyl-[acyl-carrier protein]. Acyl-[acyl-carrier protein] + Malonyl-[acyl-carrier protein] <=> 3-Oxoacyl-[acyl-carrier protein] + CO2 + Acyl-carrier protein (R02768, EC 2.3.1.179). Catalysed by 3-oxoacyl-[acyl-carrier-protein] synthase II: Ksed_12000.
* 3-Oxoacyl-[acyl-carrier protein] <=> (3R)-3-Hydroxyacyl-[acyl-carrier protein]. (3R)-3-Hydroxyacyl-[acyl-carrier protein] + NADP+ <=> 3-Oxoacyl-[acyl-carrier protein] + NADPH + H+ (R02767, EC 1.1.1.100). Catalysed by 3-oxoacyl-[acyl-carrier protein] reductase: Ksed_13500, Ksed_21240, Ksed_05260.
* Hexadecanoyl-[acp] + Malonyl-[acyl-carrier protein] => 3-Oxostearoyl-[acp]. Hexadecanoyl-[acp] + Malonyl-[acyl-carrier protein] <=> 3-Oxostearoyl-[acp] + Acyl-carrier protein + CO2 (R07762, EC 2.3.1.179). Catalysed by 3-oxoacyl-[acyl-carrier-protein] synthase II: Ksed_12000.
* 3-Oxostearoyl-[acp] <=> (3R)-3-Hydroxyoctadecanoyl-[acyl-carrier protein]. 3-Oxostearoyl-[acp] + NADPH + H+ <=> (3R)-3-Hydroxyoctadecanoyl-[acyl-carrier protein] + NADP+ (R07763, EC 1.1.1.100). Catalysed by 3-oxoacyl-[acyl-carrier protein] reductase: Ksed_13500, Ksed_21240, Ksed_05260.
* Long-chain fatty acid => Long-chain acyl-CoA. ATP + Long-chain fatty acid + CoA <=> AMP + Diphosphate + Long-chain acyl-CoA (R00390, EC 6.2.1.3). Catalysed by long-chain-fatty-acid---CoA ligase: Ksed_01070, Ksed_01120, Ksed_16820.

[Compounds on the reference map, across all species]
Acetyl-CoA; Malonyl-CoA; Palmitoyl-CoA; Acyl-[acyl-carrier protein]; Acyl-carrier protein; Hexadecanoic acid; Malonate; Long-chain fatty acid; 3-Oxoacyl-[acyl-carrier protein]; trans-2,3-Dehydroacyl-[acyl-carrier protein]; (9Z)-Octadecenoic acid; Oleoyl-[acyl-carrier protein]; Malonyl-[acyl-carrier protein]; (3R)-3-Hydroxyacyl-[acyl-carrier protein]; Octadecanoic acid; Decanoic acid; Dodecanoic acid; Long-chain acyl-CoA; Acetyl-[acyl-carrier protein]; Octadecanoyl-[acyl-carrier protein]; cis-Dec-3-enoyl-[acp]; But-2-enoyl-[acyl-carrier protein]; (3R)-3-Hydroxybutanoyl-[acyl-carrier protein]; (3R)-3-Hydroxydecanoyl-[acyl-carrier protein]; (3R)-3-Hydroxyoctanoyl-[acyl-carrier protein]; (3R)-3-Hydroxypalmitoyl-[acyl-carrier protein]; (3R)-3-Hydroxytetradecanoyl-[acyl-carrier protein]; Dodecanoyl-[acyl-carrier protein]; Acetoacetyl-[acp]; Butyryl-[acp]; 3-Oxohexanoyl-[acp]; (3R)-3-Hydroxyhexanoyl-[acyl-carrier protein]; trans-Hex-2-enoyl-[acp]; Hexanoyl-[acp]; 3-Oxooctanoyl-[acp]; trans-Oct-2-enoyl-[acp]; Octanoyl-[acp]; 3-Oxodecanoyl-[acp]; trans-Dec-2-enoyl-[acp]; Decanoyl-[acp]; 3-Oxododecanoyl-[acp]; (3R)-3-Hydroxydodecanoyl-[acyl-carrier protein]; trans-Dodec-2-enoyl-[acp]; 3-Oxotetradecanoyl-[acp]; trans-Tetradec-2-enoyl-[acp]; Tetradecanoyl-[acp]; 3-Oxohexadecanoyl-[acp]; trans-Hexadec-2-enoyl-[acp]; Hexadecanoyl-[acp]; Octanoic acid; Tetradecanoic acid; (9Z)-Hexadecenoic acid; 3-Oxostearoyl-[acp]; (3R)-3-Hydroxyoctadecanoyl-[acyl-carrier protein]; (2E)-Octadecenoyl-[acp]; Hexadecenoyl-[acyl-carrier protein]; Long-chain acyl-[acyl-carrier protein]; n-7 Unsaturated acyl-[acyl-carrier protein]

[Modules complete in this genome]
* beta-Oxidation, acyl-CoA synthesis (M00086)
* Fatty acid biosynthesis, initiation (M00082)

[Related pathways]
* Citrate cycle (TCA cycle); Fatty acid degradation; beta-Alanine metabolism; Glycerolipid metabolism; Glycerophospholipid metabolism; Pyruvate metabolism; Lipoic acid metabolism
